Disease: Invasive Breast Carcinoma
Species: Mus musculus
Database: Rat Genome Database disease ontology annotations
Description: This is a carcinoma that infiltrates the breast parenchyma. The vast majority are adenocarcinomas arising from the terminal ductal lobular unit (TDLU). Often, the invasive adenocarcinoma co-exists with ductal or lobular carcinoma in situ. It is the most common carcinoma affecting women.
Identifier: DOID:9008344
Synonyms: infiltrating breast cancer; infiltrating carcinoma of breast; invasive breast cancer; invasive carcinoma of the breast; invasive mammary carcinoma
Parent terms: is a breast carcinoma
Evidence codes: ISO sequence orthology

Genes annotated directly (2):
- Acod1 (aconitate decarboxylase 1): ISO PMID:37793345
- Brca2 (breast cancer 2, early onset): ISO from ClinVar PMID:25741868
